Regulon: Lus10023691.g targets
Species: Linum usitatissimum
Database: PlantRegMap
Method: promoter motif matches that lie in conserved elements or pass the FunTFBS conservation filter

Targets with a functional binding site (FunTFBS) (32):
Lus10034648.g, Lus10036690.g, Lus10027848.g, Lus10036244.g, Lus10017064.g, Lus10004357.g, Lus10038385.g, Lus10025790.g, Lus10030547.g, Lus10029770.g, Lus10021720.g, Lus10032449.g, Lus10028433.g, Lus10003967.g, Lus10010605.g, Lus10037692.g, Lus10024926.g, Lus10041308.g, Lus10029769.g, Lus10030564.g, Lus10017063.g, Lus10033587.g, Lus10012910.g, Lus10003398.g, Lus10028168.g,
Lus10027196.g, Lus10043134.g, Lus10024150.g, Lus10031345.g, Lus10038384.g, Lus10041919.g, Lus10040007.g
